L-homocysteine biosynthesis in Hymenobacter chitinivorans DSM 11115

Class: Amino-acid biosynthesis. Proteins placed by automatic annotation (unreviewed entries).

Sub-pathway: L-homocysteine from S-adenosyl-L-homocysteine
Step 1 of 1: adenosylhomocysteinase (EC 3.13.2.1). Genes: ahcY (CLV45_2972, A0A2M9B9K9)
  S-adenosyl-L-homocysteine + H2O = L-homocysteine + adenosine [RHEA:21708]
